1-deoxy-D-xylulose 5-phosphate biosynthesis in Pseudonocardia autotrophica

Class: Metabolic intermediate biosynthesis. Proteins placed by automatic annotation (unreviewed entries).

Sub-pathway: 1-deoxy-D-xylulose 5-phosphate from D-glyceraldehyde 3-phosphate and pyruvate
Step 1 of 1: 1-deoxy-D-xylulose-5-phosphate synthase (EC 2.2.1.7). Genes: dxs_1 (BG845_02808, A0A1Y2MYX0)
  D-glyceraldehyde 3-phosphate + pyruvate + H(+) = 1-deoxy-D-xylulose 5-phosphate + CO2 [RHEA:12605]
